Pathway: One carbon pool by folate - Sphingobacterium zhuxiongii
KEGG pathway sphe00670
Organism: Sphingobacterium zhuxiongii (Prokaryotes > Bacteria > Bacteroidota > Sphingobacterium)
Projected from a reference pathway through KEGG orthologs, so not all of it need apply to this organism.
Class: Metabolism > Metabolism of cofactors and vitamins

Methionine degradation (module M00035, complete in this genome):
(1) L-Methionine => S-Adenosyl-L-methionine. Orthophosphate + Diphosphate + S-Adenosyl-L-methionine <=> ATP + L-Methionine + H2O (R00177, EC 2.5.1.6). Catalysed by S-adenosylmethionine synthetase: GFH32_17530.
(2) S-Adenosyl-L-methionine => S-Adenosyl-L-homocysteine. S-Adenosyl-L-methionine + DNA cytosine <=> S-Adenosyl-L-homocysteine + 5-Methylcytosine in DNA (R04858, EC 2.1.1.37). Catalysed by DNA (cytosine-5)-methyltransferase 1: GFH32_03230, dcm (GFH32_07540).
(3) S-Adenosyl-L-homocysteine => L-Homocysteine. S-Adenosyl-L-homocysteine + H2O <=> Adenosine + L-Homocysteine (R00192, EC 3.13.2.1). Catalysed by adenosylhomocysteinase: GFH32_15440.
(4) L-Serine + L-Homocysteine => L-Cystathionine. L-Serine + L-Homocysteine <=> L-Cystathionine + H2O (R01290, EC 4.2.1.22). Catalysed by cystathionine beta-synthase: GFH32_09285, GFH32_13355.

C1-unit interconversion, prokaryotes (module M00140, partly present):
(1) Tetrahydrofolate <=> 5,10-Methylenetetrahydrofolate. 5,10-Methylenetetrahydrofolate + Glycine + H2O <=> Tetrahydrofolate + L-Serine (R00945, EC 2.1.2.1). Catalysed by glycine hydroxymethyltransferase: GFH32_03065.
(2) 5,10-Methylenetetrahydrofolate <=> 5,10-Methenyltetrahydrofolate. 5,10-Methylenetetrahydrofolate + NADP+ <=> 5,10-Methenyltetrahydrofolate + NADPH (R01220, EC 1.5.1.5). Catalysed by methylenetetrahydrofolate dehydrogenase (NADP+) / methenyltetrahydrofolate cyclohydrolase: GFH32_07735.
(3) 5,10-Methenyltetrahydrofolate <=> 10-Formyltetrahydrofolate. 5,10-Methenyltetrahydrofolate + H2O <=> 10-Formyltetrahydrofolate + H+ (R01655, EC 3.5.4.9). Catalysed by methylenetetrahydrofolate dehydrogenase (NADP+) / methenyltetrahydrofolate cyclohydrolase: GFH32_07735.
(4) 10-Formyltetrahydrofolate <=> Tetrahydrofolate. Reaction R00943. No gene is listed for this step.

Further reactions:
* L-Cystathionine => L-Cysteine. L-Cystathionine + H2O <=> L-Cysteine + Ammonia + 2-Oxobutanoate (R01001, EC 4.4.1.1). Catalysed by cystathionine gamma-lyase: GFH32_13220.
* Tetrahydrofolate <=> 5,10-Methylenetetrahydrofolate. [Protein]-S8-aminomethyldihydrolipoyllysine + Tetrahydrofolate <=> Dihydrolipoylprotein + 5,10-Methylenetetrahydrofolate + Ammonia (R04125, EC 2.1.2.10). Catalysed by glycine cleavage system T protein (aminomethyltransferase): gcvT (GFH32_00145).
* 5,10-Methylenetetrahydrofolate <=> Dihydrofolate. dUMP + 5,10-Methylenetetrahydrofolate <=> Dihydrofolate + dTMP (R02101, EC 2.1.1.45). Catalysed by thymidylate synthase: GFH32_12995.
* Dihydrofolate <=> Tetrahydrofolate. Tetrahydrofolate + NAD+ <=> Dihydrofolate + NADH + H+ (R00936, EC 1.5.1.3). Catalysed by dihydrofolate reductase: GFH32_13000.
* Dihydrofolate <=> Tetrahydrofolate. Tetrahydrofolate + NADP+ <=> Dihydrofolate + NADPH + H+ (R00939, EC 1.5.1.3). Catalysed by dihydrofolate reductase: GFH32_13000.
* 5,10-Methylenetetrahydrofolate => 5-Methyltetrahydrofolate. 5-Methyltetrahydrofolate + NAD+ <=> 5,10-Methylenetetrahydrofolate + NADH + H+ (R07168, EC 1.5.1.54). Catalysed by methylenetetrahydrofolate reductase (NADH): GFH32_15895.
* 5,10-Methenyltetrahydrofolate => Folinic acid. Folinic acid <=> 5,10-Methenyltetrahydrofolate + H2O (R02300, EC 2.1.2.10). Catalysed by glycine cleavage system T protein (aminomethyltransferase): gcvT.
* Folinic acid => 5,10-Methenyltetrahydrofolate. ATP + Folinic acid + H+ <=> ADP + Orthophosphate + 5,10-Methenyltetrahydrofolate (R02301, EC 6.3.3.2). Catalysed by 5-formyltetrahydrofolate cyclo-ligase: GFH32_16095.
* 5,10-Methenyltetrahydrofolate => Tetrahydrofolate. 5'-Phosphoribosylglycinamide + 5,10-Methenyltetrahydrofolate + H2O <=> 5'-Phosphoribosyl-N-formylglycinamide + Tetrahydrofolate (R04326, EC 2.1.2.2). Catalysed by phosphoribosylglycinamide formyltransferase 1: purN (GFH32_13435).
* 10-Formyltetrahydrofolate => Tetrahydrofolate. 10-Formyltetrahydrofolate + H2O <=> Formate + Tetrahydrofolate (R00944, EC 3.5.1.10). Catalysed by formyltetrahydrofolate deformylase: purU (GFH32_14360).
* 10-Formyltetrahydrofolate <=> Tetrahydrofolate. 10-Formyltetrahydrofolate + 5'-Phosphoribosylglycinamide <=> Tetrahydrofolate + 5'-Phosphoribosyl-N-formylglycinamide (R04325, EC 2.1.2.2). Catalysed by phosphoribosylglycinamide formyltransferase 1: purN.
* 10-Formyltetrahydrofolate <=> Tetrahydrofolate. 10-Formyltetrahydrofolate + 1-(5'-Phosphoribosyl)-5-amino-4-imidazolecarboxamide <=> Tetrahydrofolate + 1-(5'-Phosphoribosyl)-5-formamido-4-imidazolecarboxamide (R04560, EC 2.1.2.3). Catalysed by phosphoribosylaminoimidazolecarboxamide formyltransferase / IMP cyclohydrolase: purH (GFH32_13445).
* Folate => Tetrahydrofolate. Tetrahydrofolate + 2 NAD+ <=> Folate + 2 NADH + 2 H+ (R00937, EC 1.5.1.3). Catalysed by dihydrofolate reductase: GFH32_13000.
* Folate => Tetrahydrofolate. Tetrahydrofolate + 2 NADP+ <=> Folate + 2 NADPH + 2 H+ (R00940, EC 1.5.1.3). Catalysed by dihydrofolate reductase: GFH32_13000.
* Folate <=> Dihydrofolate. Dihydrofolate + NAD+ <=> Folate + NADH + H+ (R02235, EC 1.5.1.3). Catalysed by dihydrofolate reductase: GFH32_13000.
* Folate <=> Dihydrofolate. Dihydrofolate + NADP+ <=> Folate + NADPH + H+ (R02236, EC 1.5.1.3). Catalysed by dihydrofolate reductase: GFH32_13000.

Other genes on the map:
* gcvP (GFH32_00225): aminomethyl-transferring glycine dehydrogenase [K00281; EC 1.4.4.2]
* lpdA (GFH32_02860): dihydrolipoyl dehydrogenase [K00382; EC 1.8.1.4]
* lpdA (GFH32_02875): dihydrolipoyl dehydrogenase [K00382; EC 1.8.1.4]
* gcvH (GFH32_18030): glycine cleavage system protein GcvH [K02437]

Compounds on the reference map, across all species:
ATP; S-Adenosyl-L-methionine; S-Adenosyl-L-homocysteine; Glycine; L-Serine; L-Methionine; L-Cysteine; Tetrahydrofolate; Choline; 5,10-Methylenetetrahydrofolate; L-Homocysteine; Adenosine; Sarcosine; 10-Formyltetrahydrofolate; dTMP; dUMP; Dihydrofolate; 5-Methyltetrahydrofolate; 5,10-Methenyltetrahydrofolate; Folate; Betaine aldehyde; 5-Formiminotetrahydrofolate; Betaine; N,N-Dimethylglycine; L-Cystathionine; Folinic acid

Modules complete in this genome:
* Tetrahydrofolate biosynthesis, GTP => THF (M00126)
* Methionine degradation (M00035)
* Cysteine biosynthesis, homocysteine + serine => cysteine (M00338)
* Glycine cleavage system (M00621)

Related pathways:
* Glycine, serine and threonine metabolism; Cysteine and methionine metabolism; Folate biosynthesis
